Organism: Danio rerio

Ligands in cell-cell communication lists:
- kitlga: listed by CellChatDB, ConnectomeDB2025; KIT signalling; secreted signaling; KEGG: mmu04080; inferred from the human pair; PMID 1698556, 1375232, 7680037
- kitlgb: listed by CellChatDB; KIT signalling; secreted signaling; KEGG: mmu04080

Receptor: kita
Protein name: Mast/stem cell growth factor receptor kita